One subsystem of AGORA2 Clostridium symbiosum ATCC 14940, a genome-scale metabolic model of Clostridium symbiosum ATCC 14940, version 2.01: 148 reactions and 215 genes (part 1 of 2).

1. 3-Methyl-2-oxopentanoate transport via proton symport reversible
   3-methyl-2-oxopentanoate [extracellular space] + H+ [extracellular space] <-> 3-methyl-2-oxopentanoate [cytosol] + H+ [cytosol]

2. 4-aminobenzoic acid transport via proton symport
   4-Aminobenzoate [extracellular space] + H+ [extracellular space] -> 4-Aminobenzoate [cytosol] + H+ [cytosol]

3. Transport of 4-Aminobutyrate  via Proton Symport, Reversible
   4-Aminobutanoate [extracellular space] + H+ [extracellular space] <-> 4-Aminobutanoate [cytosol] + H+ [cytosol]
   MetaNetX MNXR94994

4. Acetaldehyde Reversible Transport
   Acetaldehyde [extracellular space] <-> Acetaldehyde [cytosol]
   MetaNetX MNXR95212

5. N-Acetyl-D-glucosamine transport via PEP:Pyr PTS, EC 2.7.1.69
   N-acetyl-D-glucosamine [extracellular space] + Phosphoenolpyruvate [cytosol] -> N-acetyl-D-glucosamine 6-phosphate(2-) [cytosol] + Pyruvate [cytosol]
   Genes: unknown genes and g.215864.CDS.3339
   MetaNetX MNXR81468

6. Transport of Pyruvate Reversible via Proton Symport
   H+ [extracellular space] + Pyruvate [extracellular space] <-> H+ [cytosol] + Pyruvate [cytosol]

7. N-acetylneuraminic acid uptake via ABC transporter
   N-acetylneuraminate [extracellular space] + ATP [cytosol] + H2O [cytosol] -> N-acetylneuraminate [cytosol] + ADP [cytosol] + H+ [cytosol] + phosphate [cytosol]

8. acetate transporter
   Acetate [extracellular space] <-> Acetate [cytosol]

9. Adenosylcobalamin transport via ABC system
   Adenosylcobalamin [extracellular space] + ATP [cytosol] + H2O [cytosol] -> Adenosylcobalamin [cytosol] + ADP [cytosol] + H+ [cytosol] + phosphate [cytosol]
   Genes: (g.215864.CDS.817 or g.215864.CDS.2147) and (g.215864.CDS.1394 or g.215864.CDS.2273) and (g.215864.CDS.108 or g.215864.CDS.1378)
   MetaNetX MNXR79875

10. L-alanyl-L-aspartate transport via ABC system
   L-alanyl-L-aspartate [extracellular space] + ATP [cytosol] + H2O [cytosol] -> ADP [cytosol] + L-alanyl-L-aspartate [cytosol] + H+ [cytosol] + phosphate [cytosol]
   Genes: (g.215864.CDS.3120 or g.215864.CDS.4625 or g.215864.CDS.1747 or g.215864.CDS.553 or g.215864.CDS.3973 or g.215864.CDS.1835 or g.215864.CDS.4436 or g.215864.CDS.4150 or g.215864.CDS.4657 or g.215864.CDS.4080) or (g.215864.CDS.3990 or g.215864.CDS.4725 or g.215864.CDS.1586) or (g.215864.CDS.4507 or g.215864.CDS.295 or g.215864.CDS.4285 or g.215864.CDS.4053 or g.215864.CDS.4655 or g.215864.CDS.3295 or g.215864.CDS.4484 or g.215864.CDS.1064 or g.215864.CDS.4699 or g.215864.CDS.1652 or g.215864.CDS.640) or (g.215864.CDS.4259 or g.215864.CDS.4241 or g.215864.CDS.540 or g.215864.CDS.2436 or g.215864.CDS.95 or g.215864.CDS.1172) or (g.215864.CDS.4464 or g.215864.CDS.4326 or g.215864.CDS.1334 or g.215864.CDS.4359 or g.215864.CDS.4249)
   MetaNetX MNXR66728

11. L-alanyl-L-glutamine transport via ABC system
   L-alanyl-L-glutamine [extracellular space] + ATP [cytosol] + H2O [cytosol] -> ADP [cytosol] + L-alanyl-L-glutamine [cytosol] + H+ [cytosol] + phosphate [cytosol]
   Genes: (g.215864.CDS.3120 or g.215864.CDS.3973 or g.215864.CDS.4625 or g.215864.CDS.1747 or g.215864.CDS.553 or g.215864.CDS.4080 or g.215864.CDS.4657 or g.215864.CDS.4436 or g.215864.CDS.4150 or g.215864.CDS.1835) or (g.215864.CDS.1586 or g.215864.CDS.4725 or g.215864.CDS.3990) or (g.215864.CDS.3295 or g.215864.CDS.4655 or g.215864.CDS.4053 or g.215864.CDS.295 or g.215864.CDS.4285 or g.215864.CDS.4507 or g.215864.CDS.640 or g.215864.CDS.4699 or g.215864.CDS.1652 or g.215864.CDS.1064 or g.215864.CDS.4484) or (g.215864.CDS.4241 or g.215864.CDS.4259 or g.215864.CDS.1172 or g.215864.CDS.540 or g.215864.CDS.2436 or g.215864.CDS.95) or (g.215864.CDS.1334 or g.215864.CDS.4359 or g.215864.CDS.4249 or g.215864.CDS.4464 or g.215864.CDS.4326)
   MetaNetX MNXR66733

12. L-alanyl-L-glutamate transport via ABC system
   L-alanyl-L-glutamate [extracellular space] + ATP [cytosol] + H2O [cytosol] -> ADP [cytosol] + L-alanyl-L-glutamate [cytosol] + H+ [cytosol] + phosphate [cytosol]
   Genes: (g.215864.CDS.4436 or g.215864.CDS.4657 or g.215864.CDS.4150 or g.215864.CDS.4080 or g.215864.CDS.1835 or g.215864.CDS.3120 or g.215864.CDS.3973 or g.215864.CDS.1747 or g.215864.CDS.553 or g.215864.CDS.4625) or (g.215864.CDS.1586 or g.215864.CDS.3990 or g.215864.CDS.4725) or (g.215864.CDS.1064 or g.215864.CDS.4484 or g.215864.CDS.1652 or g.215864.CDS.4699 or g.215864.CDS.640 or g.215864.CDS.4507 or g.215864.CDS.4053 or g.215864.CDS.295 or g.215864.CDS.4285 or g.215864.CDS.4655 or g.215864.CDS.3295) or (g.215864.CDS.4259 or g.215864.CDS.4241 or g.215864.CDS.540 or g.215864.CDS.2436 or g.215864.CDS.95 or g.215864.CDS.1172) or (g.215864.CDS.4249 or g.215864.CDS.1334 or g.215864.CDS.4359 or g.215864.CDS.4464 or g.215864.CDS.4326)
   MetaNetX MNXR27782

13. L-alanylglycine transport via ABC system
   L-alanylglycine [extracellular space] + ATP [cytosol] + H2O [cytosol] -> ADP [cytosol] + L-alanylglycine [cytosol] + H+ [cytosol] + phosphate [cytosol]
   Genes: (g.215864.CDS.4625 or g.215864.CDS.1747 or g.215864.CDS.553 or g.215864.CDS.3973 or g.215864.CDS.3120 or g.215864.CDS.1835 or g.215864.CDS.4080 or g.215864.CDS.4657 or g.215864.CDS.4150 or g.215864.CDS.4436) or (g.215864.CDS.4725 or g.215864.CDS.3990 or g.215864.CDS.1586) or (g.215864.CDS.295 or g.215864.CDS.4285 or g.215864.CDS.4053 or g.215864.CDS.4507 or g.215864.CDS.3295 or g.215864.CDS.4655 or g.215864.CDS.1652 or g.215864.CDS.4699 or g.215864.CDS.4484 or g.215864.CDS.1064 or g.215864.CDS.640) or (g.215864.CDS.4241 or g.215864.CDS.4259 or g.215864.CDS.1172 or g.215864.CDS.540 or g.215864.CDS.95 or g.215864.CDS.2436) or (g.215864.CDS.4464 or g.215864.CDS.4326 or g.215864.CDS.1334 or g.215864.CDS.4359 or g.215864.CDS.4249)
   MetaNetX MNXR66734

14. L-alanyl-L-histidine transport via ABC system
   L-alanyl-L-histidine [extracellular space] + ATP [cytosol] + H2O [cytosol] -> ADP [cytosol] + L-alanyl-L-histidine [cytosol] + H+ [cytosol] + phosphate [cytosol]
   Genes: (g.215864.CDS.4625 or g.215864.CDS.1747 or g.215864.CDS.553 or g.215864.CDS.3973 or g.215864.CDS.3120 or g.215864.CDS.1835 or g.215864.CDS.4657 or g.215864.CDS.4150 or g.215864.CDS.4436 or g.215864.CDS.4080) or (g.215864.CDS.3990 or g.215864.CDS.4725 or g.215864.CDS.1586) or (g.215864.CDS.640 or g.215864.CDS.4484 or g.215864.CDS.1064 or g.215864.CDS.1652 or g.215864.CDS.4699 or g.215864.CDS.4655 or g.215864.CDS.3295 or g.215864.CDS.4507 or g.215864.CDS.295 or g.215864.CDS.4285 or g.215864.CDS.4053) or (g.215864.CDS.4241 or g.215864.CDS.4259 or g.215864.CDS.1172 or g.215864.CDS.95 or g.215864.CDS.540 or g.215864.CDS.2436) or (g.215864.CDS.1334 or g.215864.CDS.4359 or g.215864.CDS.4249 or g.215864.CDS.4326 or g.215864.CDS.4464)
   MetaNetX MNXR66735

15. L-alanyl-L-leucine transport via ABC system
   L-alanyl-L-leucine [extracellular space] + ATP [cytosol] + H2O [cytosol] -> ADP [cytosol] + L-alanyl-L-leucine [cytosol] + H+ [cytosol] + phosphate [cytosol]
   Genes: (g.215864.CDS.4080 or g.215864.CDS.4657 or g.215864.CDS.4150 or g.215864.CDS.4436 or g.215864.CDS.1835 or g.215864.CDS.3120 or g.215864.CDS.3973 or g.215864.CDS.553 or g.215864.CDS.1747 or g.215864.CDS.4625) or (g.215864.CDS.1586 or g.215864.CDS.4725 or g.215864.CDS.3990) or (g.215864.CDS.1064 or g.215864.CDS.4484 or g.215864.CDS.1652 or g.215864.CDS.4699 or g.215864.CDS.640 or g.215864.CDS.4507 or g.215864.CDS.4053 or g.215864.CDS.295 or g.215864.CDS.4285 or g.215864.CDS.4655 or g.215864.CDS.3295) or (g.215864.CDS.95 or g.215864.CDS.540 or g.215864.CDS.2436 or g.215864.CDS.1172 or g.215864.CDS.4259 or g.215864.CDS.4241) or (g.215864.CDS.4464 or g.215864.CDS.4326 or g.215864.CDS.1334 or g.215864.CDS.4359 or g.215864.CDS.4249)
   MetaNetX MNXR66736

16. L-alanyl-L-threonine transport via ABC system
   L-alanyl-L-threonine [extracellular space] + ATP [cytosol] + H2O [cytosol] -> ADP [cytosol] + L-alanyl-L-threonine [cytosol] + H+ [cytosol] + phosphate [cytosol]
   Genes: (g.215864.CDS.1835 or g.215864.CDS.4150 or g.215864.CDS.4436 or g.215864.CDS.4657 or g.215864.CDS.4080 or g.215864.CDS.3120 or g.215864.CDS.4625 or g.215864.CDS.1747 or g.215864.CDS.553 or g.215864.CDS.3973) or (g.215864.CDS.1586 or g.215864.CDS.3990 or g.215864.CDS.4725) or (g.215864.CDS.640 or g.215864.CDS.1652 or g.215864.CDS.4699 or g.215864.CDS.1064 or g.215864.CDS.4484 or g.215864.CDS.3295 or g.215864.CDS.4655 or g.215864.CDS.4053 or g.215864.CDS.4285 or g.215864.CDS.295 or g.215864.CDS.4507) or (g.215864.CDS.4241 or g.215864.CDS.4259 or g.215864.CDS.1172 or g.215864.CDS.95 or g.215864.CDS.540 or g.215864.CDS.2436) or (g.215864.CDS.4326 or g.215864.CDS.4464 or g.215864.CDS.4249 or g.215864.CDS.1334 or g.215864.CDS.4359)
   MetaNetX MNXR79909

17. Alanine-Sodium symporter
   L-alanine [extracellular space] + Sodium [extracellular space] <-> L-alanine [cytosol] + Sodium [cytosol]
   Genes: g.215864.CDS.1540
   MetaNetX MNXR637

18. Allatoin transport in via proton symport
   Allantoin [extracellular space] + H+ [extracellular space] <-> Allantoin [cytosol] + H+ [cytosol]
   Genes: g.215864.CDS.1170 or g.215864.CDS.197
   MetaNetX MNXR81660

19. arbutin transport via PEP:Pyr PTS
   Arbutin [extracellular space] + Phosphoenolpyruvate [cytosol] -> Arbutin 6-phosphate [cytosol] + Pyruvate [cytosol]
   Genes: g.215864.CDS.3339 and unknown genes
   MetaNetX MNXR27756

20. L-arabinose transport via ABC system, EC 3.6.3.17
   L-arabinose [extracellular space] + ATP [cytosol] + H2O [cytosol] -> ADP [cytosol] + L-arabinose [cytosol] + H+ [cytosol] + phosphate [cytosol]
   Genes: g.215864.CDS.219 or g.215864.CDS.2740
   MetaNetX MNXR774

21. arsenobetaine transport in via ABC system
   Arsenobetaine [extracellular space] + ATP [cytosol] + H2O [cytosol] -> ADP [cytosol] + Arsenobetaine [cytosol] + H+ [cytosol] + phosphate [cytosol]
   Genes: unknown gene and g.215864.CDS.3078 and unknown gene
   MetaNetX MNXR79898

22. arsenobetaine transport in via proton symport
   Arsenobetaine [extracellular space] + H+ [extracellular space] <-> Arsenobetaine [cytosol] + H+ [cytosol]
   Genes: g.215864.CDS.1237 or g.215864.CDS.1208 or g.215864.CDS.3459 or g.215864.CDS.3486
   MetaNetX MNXR79899

23. Transport of (R)-3-hydroxybutanoate [extraorganism-cytosol](passive)
   (R)-3-hydroxybutyrate [extracellular space] <-> (R)-3-hydroxybutyrate [cytosol]
   Genes: g.215864.CDS.635
   MetaNetX MNXR29431

24. Biotin transport via ABC system
   ATP [cytosol] + Biotin [extracellular space] + H2O [cytosol] -> ADP [cytosol] + Biotin [cytosol] + H+ [cytosol] + phosphate [cytosol]
   Genes: g.215864.CDS.4208 or g.215864.CDS.1882 or g.215864.CDS.2357
   MetaNetX MNXR27598

25. Butyrate Transport via Proton Symport, Reversible
   Butyrate [extracellular space] + H+ [extracellular space] <-> Butyrate [cytosol] + H+ [cytosol]
   MetaNetX MNXR96353

26. Benzamide transport via proton symport
   Benzamide [extracellular space] + H+ [extracellular space] <-> Benzamide [cytosol] + H+ [cytosol]

27. beta-glucuronidase reaction product export Benzoate
   benzoate [cytosol] -> benzoate [extracellular space]

28. Calcium transport via proton antiport, irreversible
   calcium(2+) [extracellular space] + H+ [cytosol] -> calcium(2+) [cytosol] + H+ [extracellular space]
   MetaNetX MNXR1036

29. Cob(1)alamin transport via ABC system, EC 3.6.3.33
   ATP [cytosol] + Cob(I)alamin [extracellular space] + H2O [cytosol] -> ADP [cytosol] + Cob(I)alamin [cytosol] + H+ [cytosol] + phosphate [cytosol]
   Genes: (g.215864.CDS.2147 or g.215864.CDS.817) and unknown gene and (g.215864.CDS.2273 or g.215864.CDS.1394) and (g.215864.CDS.108 or g.215864.CDS.1378)
   MetaNetX MNXR81871

30. Cob(II)alamin transport via ABC system
   ATP [cytosol] + Cob(II)alamin [extracellular space] + H2O [cytosol] -> ADP [cytosol] + Cob(II)alamin [cytosol] + H+ [cytosol] + phosphate [cytosol]
   Genes: (g.215864.CDS.2147 or g.215864.CDS.817) and (g.215864.CDS.2273 or g.215864.CDS.1394) and (g.215864.CDS.108 or g.215864.CDS.1378)
   MetaNetX MNXR79901

31. cadmium transport out via ABC system, EC 3.6.3.3, 3.6.3.46
   ATP [cytosol] + Cadmium [cytosol] + H2O [cytosol] -> ADP [cytosol] + Cadmium [extracellular space] + H+ [cytosol] + phosphate [cytosol]
   Genes: g.215864.CDS.971 or g.215864.CDS.618 or g.215864.CDS.2100 or g.215864.CDS.4463
   MetaNetX MNXR19981

32. cellobiose transport via PEPPyr PTS
   cellobiose [extracellular space] + Phosphoenolpyruvate [cytosol] -> 6-Phospho-beta-D-glucosyl-(1,4)-D-glucose [cytosol] + Pyruvate [cytosol]
   Genes: g.215864.CDS.1614 and unknown gene
   MetaNetX MNXR66727

33. L-cysteinylglycine transport via ABC system
   ATP [cytosol] + L-cysteinylglycine [extracellular space] + H2O [cytosol] -> ADP [cytosol] + L-cysteinylglycine [cytosol] + H+ [cytosol] + phosphate [cytosol]
   Genes: (g.215864.CDS.4657 or g.215864.CDS.4436 or g.215864.CDS.4150 or g.215864.CDS.4080 or g.215864.CDS.1835 or g.215864.CDS.3120 or g.215864.CDS.3973 or g.215864.CDS.553 or g.215864.CDS.1747 or g.215864.CDS.4625) or (g.215864.CDS.1586 or g.215864.CDS.4725 or g.215864.CDS.3990) or (g.215864.CDS.4655 or g.215864.CDS.3295 or g.215864.CDS.4507 or g.215864.CDS.4053 or g.215864.CDS.4285 or g.215864.CDS.295 or g.215864.CDS.640 or g.215864.CDS.1064 or g.215864.CDS.4484 or g.215864.CDS.1652 or g.215864.CDS.4699) or (g.215864.CDS.1172 or g.215864.CDS.540 or g.215864.CDS.95 or g.215864.CDS.2436 or g.215864.CDS.4241 or g.215864.CDS.4259) or (g.215864.CDS.4326 or g.215864.CDS.4464 or g.215864.CDS.4359 or g.215864.CDS.1334 or g.215864.CDS.4249)
   MetaNetX MNXR1130

34. citrate-Mg transport in via proton symport
   Citrate-Mg [extracellular space] + H+ [extracellular space] -> Citrate-Mg [cytosol] + H+ [cytosol]
   Genes: g.215864.CDS.3491
   MetaNetX MNXR45600

35. citrate transport in via proton symport
   Citrate [extracellular space] + H+ [extracellular space] -> Citrate [cytosol] + H+ [cytosol]
   Genes: g.215864.CDS.2614

36. CO2 Transporter via Diffusion
   CO2 [extracellular space] <-> CO2 [cytosol]
   MetaNetX MNXR96810

37. cobalt transport in/out via permease (no H+)
   Co2+ [cytosol] <-> Co2+ [extracellular space]
   Genes: g.215864.CDS.1222
   MetaNetX MNXR82021

38. chromate transport out via proton antiport
   chromate [cytosol] + H+ [extracellular space] <-> chromate [extracellular space] + H+ [cytosol]
   Genes: g.215864.CDS.4040 or g.215864.CDS.130 or g.215864.CDS.2887 or g.215864.CDS.729 or g.215864.CDS.4465
   MetaNetX MNXR79905

39. cytosine transport inout via proton symporter
   cytosine [extracellular space] + H+ [extracellular space] <-> cytosine [cytosol] + H+ [cytosol]
   Genes: g.215864.CDS.197 or g.215864.CDS.1170
   MetaNetX MNXR1308

40. Crotono-betaine ABC transport
   ATP [cytosol] + crotonobetaine [extracellular space] + H2O [cytosol] -> ADP [cytosol] + crotonobetaine [cytosol] + H+ [cytosol] + phosphate [cytosol]
   Genes: g.215864.CDS.3078 and unknown genes
   MetaNetX MNXR1315

41. Deoxyribose transport via ABC system
   ATP [cytosol] + 2-deoxy-D-ribose [extracellular space] + H2O [cytosol] -> ADP [cytosol] + 2-deoxy-D-ribose [cytosol] + H+ [cytosol] + phosphate [cytosol]
   Genes: (g.215864.CDS.3627 or g.215864.CDS.1915 or g.215864.CDS.3229) and (g.215864.CDS.3639 or g.215864.CDS.2562 or g.215864.CDS.3590 or g.215864.CDS.1768 or g.215864.CDS.3279 or g.215864.CDS.2536 or g.215864.CDS.1440 or g.215864.CDS.3110 or g.215864.CDS.3539 or g.215864.CDS.1562 or g.215864.CDS.996 or g.215864.CDS.3747 or g.215864.CDS.1537 or g.215864.CDS.4666 or g.215864.CDS.4727 or g.215864.CDS.1290 or g.215864.CDS.1667) and (g.215864.CDS.3420 or g.215864.CDS.4607 or g.215864.CDS.3493 or g.215864.CDS.2383 or g.215864.CDS.3074 or g.215864.CDS.1619 or g.215864.CDS.3525 or g.215864.CDS.1180 or g.215864.CDS.1787 or g.215864.CDS.1328 or g.215864.CDS.3513 or g.215864.CDS.2664) and g.215864.CDS.3435
   MetaNetX MNXR53371

42. D-Lactate Transport via Proton Symport
   H+ [extracellular space] + D-lactate [extracellular space] <-> H+ [cytosol] + D-lactate [cytosol]
   MetaNetX MNXR97838

43. Na+ lactate / malate H+ antiporter
   H+ [cytosol] + D-lactate [extracellular space] + L-malate [cytosol] + Sodium [extracellular space] <-> H+ [extracellular space] + D-lactate [cytosol] + L-malate [extracellular space] + Sodium [cytosol]
   Genes: g.215864.CDS.267
   MetaNetX MNXR27595

44. malate-H+/na1[c]-lactate antiporter
   2 H+ [extracellular space] + L-lactate [cytosol] + L-malate [extracellular space] + Sodium [cytosol] <-> 2 H+ [cytosol] + L-lactate [extracellular space] + L-malate [cytosol] + Sodium [extracellular space]
   Genes: g.215864.CDS.267
   MetaNetX MNXR27803

45. L-lactate reversible transport reversible
   L-lactate [extracellular space] <-> L-lactate [cytosol]

46. na1[c]/malate symporter
   L-malate [extracellular space] + Sodium [extracellular space] <-> L-malate [cytosol] + Sodium [cytosol]
   Genes: g.215864.CDS.267
   MetaNetX MNXR27594

47. Ethanolamine transport in via proton symport
   Ethanolamine [extracellular space] + H+ [extracellular space] -> Ethanolamine [cytosol] + H+ [cytosol]
   Genes: g.215864.CDS.1142
   MetaNetX MNXR1925

48. ethanol reversible transport via proton symport
   Ethanol [extracellular space] + H+ [extracellular space] <-> Ethanol [cytosol] + H+ [cytosol]

49. iron (II) transport via ABC system
   ATP [cytosol] + Fe2+ [extracellular space] + H2O [cytosol] -> ADP [cytosol] + Fe2+ [cytosol] + H+ [cytosol] + phosphate [cytosol]
   Genes: g.215864.CDS.969 or g.215864.CDS.1446 or g.215864.CDS.2209 or g.215864.CDS.1877 or g.215864.CDS.507
   MetaNetX MNXR2211

50. iron (III) transport via ABC system, EC 3.6.3.30
   ATP [cytosol] + Fe3+ [extracellular space] + H2O [cytosol] -> ADP [cytosol] + Fe3+ [cytosol] + H+ [cytosol] + phosphate [cytosol]
   MetaNetX MNXR2227

51. iron (III) dicitrate transport via ABC system
   ATP [cytosol] + 2 Citrate [extracellular space] + Fe3+ [extracellular space] + H2O [cytosol] -> ADP [cytosol] + 2 Citrate [cytosol] + Fe3+ [cytosol] + H+ [cytosol] + phosphate [cytosol]
   Genes: g.215864.CDS.2302
   MetaNetX MNXR2236

52. Folate Transport via Proton Symport
   Folate [extracellular space] + H+ [extracellular space] <-> Folate [cytosol] + H+ [cytosol]
   MetaNetX MNXR99612

53. formate transport in via proton symport
   Formate [extracellular space] + H+ [extracellular space] <-> Formate [cytosol] + H+ [cytosol]
   Genes: g.215864.CDS.1684
   MetaNetX MNXR2278

54. D-fructose transport via PEP:Pyr PTS
   D-Fructose [extracellular space] + Phosphoenolpyruvate [cytosol] -> D-Fructose 1-phosphate [cytosol] + Pyruvate [cytosol]
   Genes: g.215864.CDS.31 and unknown gene and g.215864.CDS.3339 and g.215864.CDS.31 and g.215864.CDS.31
   MetaNetX MNXR82881

55. fumarate reversible transport via symport
   Fumarate [extracellular space] + H+ [extracellular space] <-> Fumarate [cytosol] + H+ [cytosol]
   Genes: g.215864.CDS.4378 or g.215864.CDS.3256 or g.215864.CDS.2600 or g.215864.CDS.282 or g.215864.CDS.1811 or g.215864.CDS.190 or g.215864.CDS.2341 or g.215864.CDS.1668 or g.215864.CDS.2632 or g.215864.CDS.2873 or g.215864.CDS.2698 or g.215864.CDS.1765 or g.215864.CDS.3975 or g.215864.CDS.2170 or g.215864.CDS.1389
   MetaNetX MNXR2345

56. Galactitol transport via PEP:Pyr PTS
   galactitol [extracellular space] + Phosphoenolpyruvate [cytosol] -> Galactitol 1-phosphate [cytosol] + Pyruvate [cytosol]
   Genes: unknown genes and g.215864.CDS.3339 and unknown gene
   MetaNetX MNXR2532

57. D-galactose transport via ABC system, EC 3.6.3.17
   ATP [cytosol] + D-Galactose [extracellular space] + H2O [cytosol] -> ADP [cytosol] + D-Galactose [cytosol] + H+ [cytosol] + phosphate [cytosol]
   Genes: (g.215864.CDS.3311 or g.215864.CDS.4690) and g.215864.CDS.4217 and g.215864.CDS.4553
   MetaNetX MNXR50923

58. D-glucosamine transport via PEP:Pyr PTS
   D-Glucosamine [extracellular space] + Phosphoenolpyruvate [cytosol] -> D-Glucosamine 6-phosphate [cytosol] + Pyruvate [cytosol]
   Genes: unknown gene and g.215864.CDS.3339
   MetaNetX MNXR2545

59. gbbtn[c] ABC transport
   ATP [cytosol] + gamma-butyrobetaine [extracellular space] + H2O [cytosol] -> ADP [cytosol] + gamma-butyrobetaine [cytosol] + H+ [cytosol] + phosphate [cytosol]
   Genes: g.215864.CDS.3078 and unknown genes
   MetaNetX MNXR93926

60. D-glucose transport via ABC system, EC 3.6.3.17
   ATP [cytosol] + D-glucose [extracellular space] + H2O [cytosol] -> ADP [cytosol] + D-glucose [cytosol] + H+ [cytosol] + phosphate [cytosol]
   Genes: g.215864.CDS.219 or g.215864.CDS.2740
   MetaNetX MNXR93922

61. D-glucose transport via PEP:Pyr PTS
   D-glucose [extracellular space] + Phosphoenolpyruvate [cytosol] -> D-Glucose 6-phosphate [cytosol] + Pyruvate [cytosol]
   Genes: (g.215864.CDS.3339 and unknown genes or (g.215864.CDS.779 and g.215864.CDS.779)
   MetaNetX MNXR93928

62. Glutarate transport via proton symport, reversible
   Glutarate [extracellular space] + H+ [extracellular space] <-> Glutarate [cytosol] + H+ [cytosol]

63. L-glutamate transport via ABC system, EC 3.6.3.21
   ATP [cytosol] + L-glutamate [extracellular space] + H2O [cytosol] -> ADP [cytosol] + L-glutamate [cytosol] + H+ [cytosol] + phosphate [cytosol]
   Genes: g.215864.CDS.241 or g.215864.CDS.3119 or g.215864.CDS.388
   MetaNetX MNXR39726

64. L-glutamate transport via proton symport, reversible
   L-glutamate [extracellular space] + H+ [extracellular space] <-> L-glutamate [cytosol] + H+ [cytosol]
   Genes: g.215864.CDS.1164 or g.215864.CDS.2992
   MetaNetX MNXR31615

65. Glycyl-L-asparagine transport via ABC system
   ATP [cytosol] + Glycyl-L-asparagine [extracellular space] + H2O [cytosol] -> ADP [cytosol] + Glycyl-L-asparagine [cytosol] + H+ [cytosol] + phosphate [cytosol]
   Genes: (g.215864.CDS.1835 or g.215864.CDS.4436 or g.215864.CDS.4657 or g.215864.CDS.4150 or g.215864.CDS.4080 or g.215864.CDS.4625 or g.215864.CDS.1747 or g.215864.CDS.553 or g.215864.CDS.3973 or g.215864.CDS.3120) or (g.215864.CDS.1586 or g.215864.CDS.3990 or g.215864.CDS.4725) or (g.215864.CDS.640 or g.215864.CDS.1064 or g.215864.CDS.4484 or g.215864.CDS.4699 or g.215864.CDS.1652 or g.215864.CDS.4655 or g.215864.CDS.3295 or g.215864.CDS.4507 or g.215864.CDS.4053 or g.215864.CDS.4285 or g.215864.CDS.295) or (g.215864.CDS.4241 or g.215864.CDS.4259 or g.215864.CDS.1172 or g.215864.CDS.2436 or g.215864.CDS.540 or g.215864.CDS.95) or (g.215864.CDS.1334 or g.215864.CDS.4359 or g.215864.CDS.4249 or g.215864.CDS.4326 or g.215864.CDS.4464)
   MetaNetX MNXR66738

66. Glycyl-L-aspartate transport via ABC system
   ATP [cytosol] + Glycyl-L-aspartate [extracellular space] + H2O [cytosol] -> ADP [cytosol] + Glycyl-L-aspartate [cytosol] + H+ [cytosol] + phosphate [cytosol]
   Genes: (g.215864.CDS.4657 or g.215864.CDS.4436 or g.215864.CDS.4150 or g.215864.CDS.4080 or g.215864.CDS.1835 or g.215864.CDS.3120 or g.215864.CDS.3973 or g.215864.CDS.553 or g.215864.CDS.1747 or g.215864.CDS.4625) or (g.215864.CDS.4725 or g.215864.CDS.3990 or g.215864.CDS.1586) or (g.215864.CDS.640 or g.215864.CDS.4484 or g.215864.CDS.1064 or g.215864.CDS.1652 or g.215864.CDS.4699 or g.215864.CDS.4655 or g.215864.CDS.3295 or g.215864.CDS.4507 or g.215864.CDS.4285 or g.215864.CDS.295 or g.215864.CDS.4053) or (g.215864.CDS.1172 or g.215864.CDS.540 or g.215864.CDS.2436 or g.215864.CDS.95 or g.215864.CDS.4241 or g.215864.CDS.4259) or (g.215864.CDS.4249 or g.215864.CDS.1334 or g.215864.CDS.4359 or g.215864.CDS.4326 or g.215864.CDS.4464)
   MetaNetX MNXR66732

67. Glycine betaine transport via ABC system
   ATP [cytosol] + glycine betaine [extracellular space] + H2O [cytosol] -> ADP [cytosol] + glycine betaine [cytosol] + H+ [cytosol] + phosphate [cytosol]
   Genes: (unknown gene and g.215864.CDS.3078 and unknown gene) or (g.215864.CDS.2065 or g.215864.CDS.3560) or g.215864.CDS.3669 or g.215864.CDS.3078
   MetaNetX MNXR2744

68. Glycine betaine transport via proton symport, reversible
   glycine betaine [extracellular space] + H+ [extracellular space] <-> glycine betaine [cytosol] + H+ [cytosol]
   Genes: g.215864.CDS.3486 or g.215864.CDS.3459 or g.215864.CDS.1208 or g.215864.CDS.1237
   MetaNetX MNXR2745

69. sn-Glycerol 3-phosphate transport via ABC system, EC 3.6.3.20
   ATP [cytosol] + Glycerol 3-phosphate [extracellular space] + H2O [cytosol] -> ADP [cytosol] + Glycerol 3-phosphate [cytosol] + H+ [cytosol] + phosphate [cytosol]
   Genes: g.215864.CDS.1523
   MetaNetX MNXR2750

70. Gly-Cys ABC transporter
   ATP [cytosol] + Gly-Cys [extracellular space] + H2O [cytosol] -> ADP [cytosol] + Gly-Cys [cytosol] + H+ [cytosol] + phosphate [cytosol]
   Genes: (g.215864.CDS.4657 or g.215864.CDS.4150 or g.215864.CDS.4436 or g.215864.CDS.4080 or g.215864.CDS.1835 or g.215864.CDS.3120 or g.215864.CDS.3973 or g.215864.CDS.4625 or g.215864.CDS.1747 or g.215864.CDS.553) or (g.215864.CDS.1586 or g.215864.CDS.4725 or g.215864.CDS.3990) or (g.215864.CDS.4655 or g.215864.CDS.3295 or g.215864.CDS.4507 or g.215864.CDS.4053 or g.215864.CDS.295 or g.215864.CDS.4285 or g.215864.CDS.640 or g.215864.CDS.1064 or g.215864.CDS.4484 or g.215864.CDS.4699 or g.215864.CDS.1652) or (g.215864.CDS.540 or g.215864.CDS.2436 or g.215864.CDS.95 or g.215864.CDS.1172 or g.215864.CDS.4259 or g.215864.CDS.4241) or (g.215864.CDS.4464 or g.215864.CDS.4326 or g.215864.CDS.4249 or g.215864.CDS.1334 or g.215864.CDS.4359)
   MetaNetX MNXR29608

71. Glycyl-L-glutamine transport via ABC system
   ATP [cytosol] + Glycyl-L-glutamine [extracellular space] + H2O [cytosol] -> ADP [cytosol] + Glycyl-L-glutamine [cytosol] + H+ [cytosol] + phosphate [cytosol]
   Genes: (g.215864.CDS.3120 or g.215864.CDS.3973 or g.215864.CDS.1747 or g.215864.CDS.4625 or g.215864.CDS.553 or g.215864.CDS.4080 or g.215864.CDS.4150 or g.215864.CDS.4657 or g.215864.CDS.4436 or g.215864.CDS.1835) or (g.215864.CDS.1586 or g.215864.CDS.3990 or g.215864.CDS.4725) or (g.215864.CDS.4484 or g.215864.CDS.1064 or g.215864.CDS.1652 or g.215864.CDS.4699 or g.215864.CDS.640 or g.215864.CDS.4507 or g.215864.CDS.295 or g.215864.CDS.4285 or g.215864.CDS.4053 or g.215864.CDS.4655 or g.215864.CDS.3295) or (g.215864.CDS.1172 or g.215864.CDS.540 or g.215864.CDS.2436 or g.215864.CDS.95 or g.215864.CDS.4241 or g.215864.CDS.4259) or (g.215864.CDS.4326 or g.215864.CDS.4464 or g.215864.CDS.4359 or g.215864.CDS.1334 or g.215864.CDS.4249)
   MetaNetX MNXR66739

Subsystem: Transport, extracellular